# Photosynthesis > photophosphorylation > ATP synthase complex > peripheral CF1 subcomplex > subunit delta

Organism: Asparagus officinalis
Source: MapMan bin assignment (PLAZA 5.0)

Genes assigned to this bin (1):
- evm.TU.AsparagusV1_08.2237.V1.1

Identifier: 1.1.9.2.4
Parent bin: Photosynthesis > photophosphorylation > ATP synthase complex > peripheral CF1 subcomplex
